Organism: Olea europaea
Source: MapMan bin assignment (PLAZA 5.0)

Genes assigned to this bin (7):
Oeu002100.1, Oeu010694.1, Oeu015920.1, Oeu025701.1, Oeu037181.1, Oeu037990.1, Oeu047294.1

MapMan bin: RNA biosynthesis > transcriptional regulation > NIN-like  transcription factor superfamily > transcription factor (RKD)
Identifier: 15.5.6.1
Parent bin: RNA biosynthesis > transcriptional regulation > NIN-like  transcription factor superfamily
